Poly-(R)-3-hydroxybutanoate biosynthesis in Amphritea balenae

Class: Biopolymer metabolism. Proteins placed by automatic annotation (unreviewed entries).

Other members. Genes: EHS89_16385 (A0A3P1SLD8), phaC (EHS89_16390, A0A3P1SM22)
